Proteasomal Pup-dependent pathway in Streptosporangium minutum

Class: Protein degradation. Proteins placed by automatic annotation (unreviewed entries).

Other members. Genes: prcB (CA984_35720, A0A243R8I0), prcA (CA984_35725, A0A243R8J0), pafA (CA984_35735, A0A243R8N2), pup (CA984_32120, A0A243RB83)
